Very long  fatty acid biosynthesis in Linum usitatissimum

Organism: Linum usitatissimum. PlantSEED functional roles with their genes and reactions; genes were assigned by protein similarity to curated Arabidopsis enzymes.

Very-long-chain (3R)-3-hydroxyacyl-[acyl-carrier protein] dehydratase (EC 4.2.1.134)
  genes: Lus10025335, Lus10024408
  (3R)-3-hydroxy-lignoceroyl-CoA <=> H2O + (2E)-lignocerenoyl-CoA
  (3R)-3-hydroxy-behenoyl-CoA <=> H2O + (2E)-docosenoyl-CoA
  (3R)-3-hydroxy-cerotoyl-CoA <=> H2O + (2E)-cerotenoyl-CoA
Very-long-chain 3-oxoacyl-CoA reductase of elongase (EC 1.1.1.330)
  genes: Lus10006248, Lus10036940
  NADP + (3R)-3-hydroxy-lignoceroyl-CoA <=> NADPH + H+ + 3-oxo-lignoceroyl-CoA
  NADP + (3R)-3-hydroxy-behenoyl-CoA <=> NADPH + H+ + 3-oxo-behenoyl-CoA
  NADP + (3R)-3-hydroxy-cerotoyl-CoA <=> NADPH + H+ + 3-oxo-cerotoyl-CoA
Very-long-chain 3-oxoacyl-CoA synthase (EC 2.3.1.199)
  genes: Lus10041452, Lus10034319, Lus10012611, Lus10030209, Lus10002691, Lus10010108, Lus10000101, Lus10039906, Lus10002192, Lus10002191, Lus10033626, Lus10033627, Lus10002190, Lus10023458, Lus10040333, Lus10039399, Lus10006636, Lus10039401, Lus10006637, Lus10040873, Lus10015222, Lus10005434, Lus10004918, Lus10002533, Lus10042318, Lus10001657, Lus10026345, Lus10031486, Lus10020662, Lus10029880, Lus10043300, Lus10019446, Lus10019448, Lus10021895, Lus10041177, Lus10004919, Lus10009799, Lus10016528, Lus10040796, Lus10028105
  Malonyl-CoA + Very-long-Chain-234-Saturated-acyl-CoAs <=> CoA + CO2 + Very-Long-Chain-oxoacyl-CoAs
Very-long-chain enoyl-CoA reductase (EC 1.3.1.93)
  genes: Lus10005162, Lus10001695
  NADP + Very-long-Chain-234-Saturated-acyl-CoAs <=> NADPH + H+ + Very-Long-Chain-Trans-23-Dehydroacyl-CoA

Class: Fatty acids

MetaCyc pathways covered: very long chain fatty acid biosynthesis I